Menaquinone biosynthesis in Cellulomonas gilvus ATCC 13127

Class: Quinol/quinone metabolism. Proteins placed by automatic annotation (unreviewed entries).

Sub-pathway: menaquinol from 1,4-dihydroxy-2-naphthoate
Step 1 of 2: 1,4-dihydroxy-2-naphthoate polyprenyltransferase (EC 2.5.1.74). Genes: menA (Celgi_0725, F7ZYX6)
  an all-trans-polyprenyl diphosphate + 1,4-dihydroxy-2-naphthoate + H(+) = a 2-demethylmenaquinol + CO2 + diphosphate [RHEA:26478]
Step 2 of 2: demethylmenaquinone methyltransferase (EC 2.1.1.163). Genes: menG (Celgi_0734, F7ZYY5)
  a 2-demethylmenaquinol + S-adenosyl-L-methionine = a menaquinol + S-adenosyl-L-homocysteine + H(+) [RHEA:42640]

Not placed at a step:
Member: o-succinylbenzoate synthase (EC 4.2.1.113). Genes: menC (Celgi_0730, F7ZYY1)
  (1R,6R)-6-hydroxy-2-succinyl-cyclohexa-2,4-diene-1-carboxylate = 2-succinylbenzoate + H2O [RHEA:10196]
Member: 2-succinyl-5-enolpyruvyl-6-hydroxy-3-cyclohexene-1-carboxylic-acid synthase (EC 2.2.1.9). Genes: menD (Celgi_0731, F7ZYY2)
  isochorismate + 2-oxoglutarate + H(+) = 5-enolpyruvoyl-6-hydroxy-2-succinyl-cyclohex-3-ene-1-carboxylate + CO2 [RHEA:25593]
Member: 1,4-dihydroxy-2-naphthoyl-CoA synthase (EC 4.1.3.36). Genes: menB (Celgi_0729, F7ZYY0)
  2-succinylbenzoyl-CoA + H(+) = 1,4-dihydroxy-2-naphthoyl-CoA + H2O [RHEA:26562]
